L-arabinan degradation in Sphingomonas prati

Class: Glycan metabolism. Proteins placed by automatic annotation (unreviewed entries).

Other members. Genes: FHS99_000810 (A0A7W9BQP4)
